A KEGG organism pathway
Organism: Neisseria bacilliformis (Prokaryotes > Bacteria > Betaproteobacteria > Neisseria)
Derived from the reference map by orthology, which does not show that the pathway is active here.

Reaction sequence 1
1) D-Fructose 6-phosphate => D-Glucosamine 6-phosphate. L-Glutamine + D-Fructose 6-phosphate <=> L-Glutamate + D-Glucosamine 6-phosphate (R00768, EC 2.6.1.16). Catalysed by glutamine---fructose-6-phosphate transaminase (isomerizing): glmS (H3L91_09920).
2) D-Glucosamine 6-phosphate <=> alpha-D-Glucosamine 1-phosphate. alpha-D-Glucosamine 1-phosphate <=> D-Glucosamine 6-phosphate (R02060, EC 5.4.2.10). Catalysed by phosphoglucosamine mutase: glmM (H3L91_10630).
3) alpha-D-Glucosamine 1-phosphate => N-Acetyl-alpha-D-glucosamine 1-phosphate. Acetyl-CoA + alpha-D-Glucosamine 1-phosphate <=> CoA + N-Acetyl-alpha-D-glucosamine 1-phosphate (R05332, EC 2.3.1.157). Catalysed by bifunctional UDP-N-acetylglucosamine pyrophosphorylase / glucosamine-1-phosphate N-acetyltransferase: glmU (H3L91_09925).
4) N-Acetyl-alpha-D-glucosamine 1-phosphate => UDP-N-acetyl-alpha-D-glucosamine. UTP + N-Acetyl-alpha-D-glucosamine 1-phosphate <=> Diphosphate + UDP-N-acetyl-alpha-D-glucosamine (R00416, EC 2.7.7.23). Catalysed by bifunctional UDP-N-acetylglucosamine pyrophosphorylase / glucosamine-1-phosphate N-acetyltransferase: glmU.
5) UDP-N-acetyl-alpha-D-glucosamine => UDP-N-acetyl-3-(1-carboxyvinyl)-D-glucosamine. Phosphoenolpyruvate + UDP-N-acetyl-alpha-D-glucosamine <=> UDP-N-acetyl-3-(1-carboxyvinyl)-D-glucosamine + Orthophosphate (R00660, EC 2.5.1.7). Catalysed by UDP-N-acetylglucosamine 1-carboxyvinyltransferase: murA (H3L91_08880).
6) UDP-N-acetyl-3-(1-carboxyvinyl)-D-glucosamine => UDP-N-acetylmuramate. UDP-N-acetylmuramate + NAD+ <=> UDP-N-acetyl-3-(1-carboxyvinyl)-D-glucosamine + NADH + H+ (R03191, EC 1.3.1.98). Catalysed by UDP-N-acetylmuramate dehydrogenase: murB (H3L91_09765). Alternatively: UDP-N-acetylmuramate + NADP+ <=> UDP-N-acetyl-3-(1-carboxyvinyl)-D-glucosamine + NADPH + H+ (R03192, EC 1.3.1.98). Catalysed by UDP-N-acetylmuramate dehydrogenase: murB.

Reaction sequence 2
1) 1,6-Anhydro-N-acetyl-beta-muramate => N-Acetylmuramic acid 6-phosphate. ATP + 1,6-Anhydro-N-acetyl-beta-muramate + H2O <=> ADP + N-Acetylmuramic acid 6-phosphate (R12755, EC 2.7.1.170). Catalysed by anhydro-N-acetylmuramic acid kinase: H3L91_03040.
2) N-Acetylmuramic acid 6-phosphate => N-Acetylmuramate. N-Acetylmuramic acid 6-phosphate + H2O <=> N-Acetylmuramate + Orthophosphate (R11785, EC 3.1.3.105). Catalysed by N-acetyl-D-muramate 6-phosphate phosphatase: H3L91_05420.
3) N-Acetylmuramate => N-Acetylmuramic acid alpha-1-phosphate. N-Acetylmuramate + ATP <=> N-Acetylmuramic acid alpha-1-phosphate + ADP (R11024, EC 2.7.1.221). Catalysed by N-acetylmuramate 1-kinase: H3L91_04640.
4) N-Acetylmuramic acid alpha-1-phosphate => UDP-N-acetylmuramate. N-Acetylmuramic acid alpha-1-phosphate + UTP <=> UDP-N-acetylmuramate + Diphosphate (R11025, EC 2.7.7.99). Catalysed by N-acetyl-alpha-D-muramate 1-phosphate uridylyltransferase: H3L91_00595.

Reaction sequence 3 (genes listed for only part of it)
1) alpha-D-Glucose => alpha-D-Glucose 6-phosphate. Reaction R01786 or R02189. No gene is listed for this step.
2) alpha-D-Glucose 6-phosphate <=> D-Glucose 1-phosphate. D-Glucose 1-phosphate <=> alpha-D-Glucose 6-phosphate (R00959, EC 5.4.2.2). Catalysed by phosphomannomutase / phosphoglucomutase: H3L91_09575.
3) D-Glucose 1-phosphate <=> UDP-glucose. UTP + D-Glucose 1-phosphate <=> Diphosphate + UDP-glucose (R00289, EC 2.7.7.9). Catalysed by UTP--glucose-1-phosphate uridylyltransferase: galU (H3L91_09275).

Further reactions
* D-Mannose 6-phosphate <=> D-Mannose 1-phosphate (R01818, EC 5.4.2.8). Catalysed by phosphomannomutase / phosphoglucomutase: H3L91_09575.
* N-Acetyl-D-glucosamine => N-Acetyl-alpha-D-glucosamine 1-phosphate. N-Acetyl-D-glucosamine + ATP <=> N-Acetyl-alpha-D-glucosamine 1-phosphate + ADP (R08968, EC 2.7.1.162, 2.7.1.-). Catalysed by N-acetylmuramate 1-kinase: H3L91_04640.
* Chitobiose => N-Acetyl-D-glucosamine. Chitobiose + H2O <=> 2 N-Acetyl-D-glucosamine (R00022, EC 3.2.1.52). Catalysed by beta-N-acetylhexosaminidase: nagZ (H3L91_02005).
* alpha-D-Glucose 6-phosphate <=> beta-D-Fructose 6-phosphate (R02740, EC 5.3.1.9). Catalysed by glucose-6-phosphate isomerase: pgi (H3L91_11755).
* alpha-D-Glucose 6-phosphate <=> D-Fructose 6-phosphate (R13199, EC 5.3.1.9). Catalysed by glucose-6-phosphate isomerase: pgi.
* D-Glucose 1-phosphate => dTDP-glucose. dTTP + D-Glucose 1-phosphate <=> Diphosphate + dTDP-glucose (R02328, EC 2.7.7.24). Catalysed by glucose-1-phosphate thymidylyltransferase: rfbA (H3L91_04690).
* D-Mannose => D-Mannose 6-phosphate. Protein N(pi)-phospho-L-histidine + D-Mannose <=> Protein histidine + D-Mannose 6-phosphate (R02630, EC 2.7.1.191). Catalysed by mannose PTS system EIIA component: H3L91_09870.
* D-Fructose => D-Fructose 6-phosphate. ATP + D-Fructose <=> ADP + D-Fructose 6-phosphate (R00760, EC 2.7.1.4). Catalysed by fructokinase: H3L91_03290.

The pathway described above: Amino sugar and nucleotide sugar metabolism - Neisseria bacilliformis
KEGG pathway nbc00520
Class: Metabolism > Glycan biosynthesis and metabolism

Modules complete in this genome
* UDP-GlcNAc biosynthesis, prokaryotes, Fru-6P => UDP-GlcNAc (M00909)
* UDP-MurNAc biosynthesis, Fru-6P => UDP-MurNAc (M00995)
* UDP-MurNAc biosynthesis, anhMurNAc => UDP-MurNAc (M00996)
